Organism: Helicobacter mehlei. Proteins placed by automatic annotation (unreviewed entries).

Sub-pathway: 5-phospho-alpha-D-ribose 1-diphosphate from D-ribose 5-phosphate (route I)
Step 1 of 1: ribose-phosphate diphosphokinase (EC 2.7.6.1). Genes: prs (FNE76_03275, A0A553UZY5)
  D-ribose 5-phosphate + ATP = 5-phospho-alpha-D-ribose 1-diphosphate + AMP + H(+) [RHEA:15609]

Pathway: 5-phospho-alpha-D-ribose 1-diphosphate biosynthesis (metabolic intermediate biosynthesis) in Helicobacter mehlei.
